AGORA2 Herbaspirillum huttiense 1147: Glutamate metabolism
Organism: Herbaspirillum huttiense 1147
11 reactions and 11 genes.
Reactions are grouped by the subsystem they have in other AGORA2 strains.

- 1-Pyrroline-5-carboxylate + 2 H2O + NAD+ -> L-glutamate + H+ + NADH in the cytoplasm. 1-pyrroline-5-carboxylate dehydrogenase (EC 1.5.1.12), encoded by Herbaspirillum_huttiense_1147__.RAST.CDS.3519 or Herbaspirillum_huttiense_1147__.RAST.CDS.3046.
- 4-Aminobutanoate + 2-Oxoglutarate <-> L-glutamate + Succinic semialdehyde in the cytoplasm. 4-aminobutyrate transaminase (EC 2.6.1.19), encoded by Herbaspirillum_huttiense_1147__.RAST.CDS.3034.
- 2-Oxoglutarate + L-alanine <-> L-glutamate + Pyruvate in the cytoplasm. L-Alanine Transaminase (EC 2.6.1.2), no gene assigned.
- ATP + L-glutamate + Ammonium -> ADP + L-glutamine + H+ + phosphate in the cytoplasm. Glutamine Synthetase (EC 6.3.1.2), encoded by Herbaspirillum_huttiense_1147__.RAST.CDS.1650.
- L-glutamine + H2O -> L-glutamate + Ammonium in the cytoplasm. glutaminase (EC 1.4.1.13, 1.4.7.1, 3.5.1.2, 3.5.1.38, 4.3.3.6, 6.3.4.2, 6.3.5.2, 6.3.5.4, 6.3.5.5), encoded by Herbaspirillum_huttiense_1147__.RAST.CDS.3365 or Herbaspirillum_huttiense_1147__.RAST.CDS.1102.
- L-glutamate + H2O + NAD+ -> 2-Oxoglutarate + H+ + NADH + Ammonium in the cytoplasm. glutamate dehydrogenase (NAD) (EC 1.4.1.4), encoded by Herbaspirillum_huttiense_1147__.RAST.CDS.2144.
- 2-Oxoglutarate + D-alanine <-> D-Glutamate + Pyruvate in the cytoplasm. D-alanine transaminase (EC 2.6.1.21), encoded by Herbaspirillum_huttiense_1147__.RAST.CDS.4558.
- D-Glutamate <-> L-glutamate in the cytoplasm. glutamate racemase (EC 5.1.1.3), encoded by Herbaspirillum_huttiense_1147__.RAST.CDS.4635.
- L-glutamate + H2O + NADP+ <-> 2-Oxoglutarate + H+ + NADPH + Ammonium in the cytoplasm. glutamate dehydrogenase (NADP) (EC 1.4.1.4), encoded by Herbaspirillum_huttiense_1147__.RAST.CDS.2144.
- 2 L-glutamate + NADP+ <-> 2-Oxoglutarate + L-glutamine + H+ + NADPH in the cytoplasm. L-Glutamate:NADP+ oxidoreductase (transaminating) (EC 1.4.1.13), encoded by Herbaspirillum_huttiense_1147__.RAST.CDS.4470 and Herbaspirillum_huttiense_1147__.RAST.CDS.4469.
- L-Glutamate 5-semialdehyde + H2O + NAD+ -> L-glutamate + 2 H+ + NADH in the cytoplasm. 1-pyrroline-5-carboxylate dehydrogenase (EC 1.5.1.12), encoded by Herbaspirillum_huttiense_1147__.RAST.CDS.3046 or Herbaspirillum_huttiense_1147__.RAST.CDS.3519.

Genes: Herbaspirillum_huttiense_1147__.RAST.CDS.3034, Herbaspirillum_huttiense_1147__.RAST.CDS.4558, Herbaspirillum_huttiense_1147__.RAST.CDS.1650, Herbaspirillum_huttiense_1147__.RAST.CDS.2144, Herbaspirillum_huttiense_1147__.RAST.CDS.3365, Herbaspirillum_huttiense_1147__.RAST.CDS.1102, Herbaspirillum_huttiense_1147__.RAST.CDS.4470, Herbaspirillum_huttiense_1147__.RAST.CDS.4469, Herbaspirillum_huttiense_1147__.RAST.CDS.4635, Herbaspirillum_huttiense_1147__.RAST.CDS.3519, Herbaspirillum_huttiense_1147__.RAST.CDS.3046